UDP-N-acetyl-alpha-D-glucosamine biosynthesis in Parvimonas micra

Class: Nucleotide-sugar biosynthesis. Proteins placed by automatic annotation (unreviewed entries).

Sub-pathway: UDP-N-acetyl-alpha-D-glucosamine from N-acetyl-alpha-D-glucosamine 1-phosphate
Step 1 of 1: UDP-N-acetylglucosamine diphosphorylase (EC 2.7.7.23); glucosamine-1-phosphate N-acetyltransferase (EC 2.3.1.157). Genes: glmU (NW74_04555, A0A0B4S264)
  N-acetyl-alpha-D-glucosamine 1-phosphate + UTP + H(+) = UDP-N-acetyl-alpha-D-glucosamine + diphosphate [RHEA:13509]
  alpha-D-glucosamine 1-phosphate + acetyl-CoA = N-acetyl-alpha-D-glucosamine 1-phosphate + CoA + H(+) [RHEA:13725]
